Organism: Phaeobacter gallaeciensis DSM 26640, genome GCF_000511385.1 (Alphaproteobacteria); 1 of 6 orthologous groups of one pathway present.

- ZliS, Type X secretion system component, combines lysozyme-like N-acetylmuramidase GH108 and peptidoglycan hydrolase domains (COG3926): GAL_RS07995 (WP_024097078.1, 203 aa)
Not found in this genome: ChiW (COG6077), ChiX (COG6078), ChiY (COG6079), ChiZ (COG6080), LydA (COG6081)

Pathway or system: Type X secretion system.
